EMBL GEMs Streptomyces caatingaensis CMAA 1322: genome-scale metabolic model of Streptomyces caatingaensis CMAA 1322
Built automatically with CarveMe from the RefSeq genome (Machado et al. 2018, PMID 30192979).

The model has 1695 reactions, 1200 metabolites and 937 genes. Metabolites by compartment: cytosol 805, periplasm 205, extracellular space 190.
The model file names no subsystems; reactions are grouped by the subsystem or pathway that their identifiers have in BiGG, VMH, KEGG or MetaCyc, so a group may be only a fragment of its pathway.

Subsystems (reactions, genes):
- Exchange and demand reactions: 191, 0
- Transport, Inner Membrane: 139, 58
- Cofactor and Prosthetic Group Biosynthesis: 120, 119
- Nucleotide Salvage Pathway: 111, 68
- Cell Envelope Biosynthesis: 110, 51
- Transport, Outer Membrane Porin: 93, 2
- Alternate Carbon Metabolism: 85, 98
- Transport: 82, 69
- Glycerophospholipid metabolism: 75, 20
- Membrane Lipid Metabolism: 52, 27
- Transport, extracellular: 40, 24
- Arginine and proline metabolism: 34, 36
- Inorganic Ion Transport and Metabolism: 28, 18
- Valine, leucine, and isoleucine metabolism: 20, 18
- Purine and Pyrimidine Biosynthesis: 20, 25
- Reactions with no subsystem: 20, 12
- Murein Recycling: 19, 13
- Glycolysis / Gluconeogenesis: 19, 33
- Tyrosine, Tryptophan, and Phenylalanine Metabolism: 19, 23
- Transport, Outer Membrane: 16, 2
- Histidine metabolism: 16, 19
- Folate Metabolism: 15, 13
- Threonine and Lysine Metabolism: 14, 22
- Membrane Metabolism: 13, 8
- Nitrogen metabolism: 12, 9
- Oxidative Phosphorylation: 12, 23
- Methionine Metabolism: 11, 17
- Citric Acid Cycle: 10, 19
- Vitamins and Cofactor Biosynthesis: 10, 8
- Pentose phosphate pathway: 10, 13
- Murein Biosynthesis: 10, 6
- Pyruvate metabolism: 9, 9
- Alanine and Aspartate Metabolism: 9, 10
- Carbohydrates and related molecules: 9, 7
- Glycine and Serine Metabolism: 9, 14
- Fatty Acid Metabolism: 8, 6
- Anaplerotic Reactions: 8, 8
- Cysteine Metabolism: 7, 15
- Amino acids and related molecules: 7, 4
- Tyrosine metabolism: 6, 6
- PHAs Metabolism: 6, 1
- Lysine metabolism: 6, 6
- Fatty acid activation: 6, 7
- Central Metabolism: 6, 11
- Glutamate metabolism: 6, 11
- 4 hydroxyphenylacetate catabolism: 5, 6
- Lipids: 5, 5
- Redox Metabolism: 5, 7
- Sulfur metabolism: 5, 4
- Other Amino Acid Metabolism: 5, 4
- Valine, leucine and isoleucine degradation: 5, 2
- Nucleotides and nucleic acids: 4, 1
- TCA cycle: 4, 3
- Amino Acid Metabolism: 4, 6
- Methylglyoxal Metabolism: 4, 9
- Polyprenyl Metabolism: 4, 1
- Putative Transporters: 4, 3
- Lipopolysaccharide Biosynthesis / Recycling: 4, 0
- Aromatic Acid Breakdown: 3, 4
- Fatty Acid Degradation: 3, 9
- Riboflavin metabolism: 3, 3
- Propanoate metabolism: 3, 8
- Butanoate metabolism: 3, 4
- Lysine biosynthesis: 3, 2
- Glycerolipid metabolism: 3, 6
- Starch and sucrose metabolism: 3, 3
- Membrane bioenergetics: 3, 4
- Pyrimidine metabolism: 3, 3
- Fructose and mannose metabolism: 3, 8
- Phosphate and sulfur: 3, 1
- Galactose metabolism: 3, 1
- Glyoxylate Metabolism: 3, 3
- Glyoxylate and dicarboxylate metabolism: 3, 6
- Glycine, serine, alanine, and threonine metabolism: 3, 3
- Nucleotide Metabolism: 2, 3
- Nucleotides: 2, 3
- Purine synthesis: 2, 1
- Coenzymes and prosthetic groups: 2, 2
- Purine metabolism: 2, 1
- Glycine, serine and threonine metabolism: 2, 2
- Aromatic Compound degradation: 2, 2
- Secondary transporters: 2, 0
- Channel-type facilitator: 2, 2
- Sugar Metabolism: 2, 2
- NAD Metabolism: 2, 2
- Biomass and maintenance functions: 2, 5
- Gluconeogenesis: 2, 2
- Respiration: 2, 2
- Benzoate degradation: 1, 1
- Urea cycle and metabolism of amino groups: 1, 1
- Aromatic Compounds Degradation, B Ketoadipate pathway: 1, 1
- Aminosugars metabolism: 1, 1
- Transport of unknown mechanism: 1, 0
- IMP Biosynthesis: 1, 3
- Ubiquinone Biosynthesis: 1, 1
- beta-Alanine metabolism: 1, 0
- Folate biosynthesis: 1, 0
- UTP/CTP de novo Synthesis: 1, 1
- Methane metabolism: 1, 2
- Iron uptake and metabolism: 1, 0
- Respiratory chain: 1, 2
- One carbon pool by folate: 1, 2
- Terpenoid backbone biosynthesis: 1, 1
- Inositol phosphate metabolism: 1, 1
- 1 2 Propanediol Catabolism: 1, 1
- Inositol Metabolism: 1, 2
- Nicotinate and nicotinamide metabolism: 1, 1
- Other: 1, 0
- Nitrite metabolism: 1, 1
- Glutathione metabolism: 1, 1
- CoA Biosynthesis: 1, 1
- Vitamin B6 metabolism: 1, 2
- Pyridoxine Metabolism: 1, 2
- Alternate Carbon source: 1, 0
- Cofactor Metabolism: 1, 1
- Alanine, aspartate and glutamate metabolism: 1, 1
- Oxidoreduction of electron transfer metabolites: 1, 1
- Cofactor and Prosthetic Group Metabolism: 1, 6
- Tryptophan metabolism: 1, 4
- Aminosugar metabolism: 1, 2
- UREA CYCLE: 1, 3

Biomass reaction Biomass reaction: 0.000215957 10-Formyltetrahydrofolate + 0.497466 L-Alanine + 0.000215957 S-Adenosyl-L-methionine + 0.286451 L-Arginine + 0.233442 L-Asparagine + 0.233442 L-Aspartate + 52.4155 ATP + 0.00504062 Calcium + 0.00504062 Chloride + 0.000557809 Coenzyme A + 9.68419e-05 Co2+ + 0.129292 CTP + 0.000686609 Cu2+ + 0.0886878 L-Cysteine + 0.0253397 DATP + 0.0261638 DCTP + 0.0261638 DGTP + 0.0253397 DTTP + 0.000215957 Flavin adenine dinucleotide oxidized + 0.00650293 Fe2+ + 0.00756142 Fe3+ + 0.254849 L-Glutamine + 0.254849 L-Glutamate + 0.59329 Glycine + 0.208303 GTP + 47.0666 H2O + 0.0917461 L-Histidine + 0.281354 L-Isoleucine + 0.189029 Potassium + 0.436303 L-Leucine + 0.332324 L-Lysine + 0.148832 L-Methionine + 0.00840103 Magnesium + 0.000215957 5,10-Methylenetetrahydrofolate + 0.000669178 Mn2+ + 9.68419e-05 Menaquinol 8 + 0.00177318 Nicotinamide adenine dinucleotide + 0.000432883 Nicotinamide adenine dinucleotide phosphate + 0.179414 L-Phenylalanine + 0.214074 L-Proline + 0.000215957 Pyridoxal 5'-phosphate + 0.000215957 Riboflavin + 0.208977 L-Serine + 0.004201 Sulfate + 0.000215957 5,6,7,8-Tetrahydrofolate + 0.000215957 Thiamine diphosphate + 0.245675 L-Threonine + 0.0550478 L-Tryptophan + 0.133541 L-Tyrosine + 0.0968419 Undecaprenyl-diphospho-N-acetylmuramoyl-(N-acetylglucosamine)-L-ala-D-glu-meso-2,6-diaminopimeloyl-D-ala-D-ala + 0.139553 UTP + 0.409798 L-Valine + 0.000330231 Zinc => 52.2462 ADP + 52.2462 H+ + 52.242 Phosphate + 0.749462 Diphosphate